Amino acid metabolism > biosynthesis > shikimate family > shikimate pathway
Zostera marina, MapMan bin assignment (PLAZA 5.0)

Identifier: 4.1.5.1
Parent bin: Amino acid metabolism > biosynthesis > shikimate family
Child terms with annotated genes: Amino acid metabolism > biosynthesis > shikimate family > shikimate pathway > 3-deoxy-D-arabino-heptulosonate 7-phosphate (DAHP) synthase (3); Amino acid metabolism > biosynthesis > shikimate family > shikimate pathway > 3-dehydroquinate synthase (1); Amino acid metabolism > biosynthesis > shikimate family > shikimate pathway > 3-dehydroquinate dehydratase and shikimate dehydrogenase (1); Amino acid metabolism > biosynthesis > shikimate family > shikimate pathway > shikimate kinase (2); Amino acid metabolism > biosynthesis > shikimate family > shikimate pathway > 5-enolpyruvyl-shikimate 3-phosphate (EPSP) synthase (1); Amino acid metabolism > biosynthesis > shikimate family > shikimate pathway > chorismate synthase (1)

Amino acid metabolism > biosynthesis > shikimate family > shikimate pathway > 3-deoxy-D-arabino-heptulosonate 7-phosphate (DAHP) synthase (3):
- Zosma01g09120
- Zosma01g03130
- Zosma06g16950

Amino acid metabolism > biosynthesis > shikimate family > shikimate pathway > 3-dehydroquinate synthase (1):
- Zosma01g34010

Amino acid metabolism > biosynthesis > shikimate family > shikimate pathway > 3-dehydroquinate dehydratase and shikimate dehydrogenase (1):
Zosma05g26210

Amino acid metabolism > biosynthesis > shikimate family > shikimate pathway > shikimate kinase (2):
Zosma01g41310, Zosma04g19740

Amino acid metabolism > biosynthesis > shikimate family > shikimate pathway > 5-enolpyruvyl-shikimate 3-phosphate (EPSP) synthase (1):
- Zosma03g31460

Amino acid metabolism > biosynthesis > shikimate family > shikimate pathway > chorismate synthase (1):
- Zosma03g06380
